# Protein homeostasis > ubiquitin-proteasome system > ubiquitin-fold protein deconjugation > SUMO deconjugation > peptidase (DeSI)

Organism: Zostera marina
Source: MapMan bin assignment (PLAZA 5.0)

Genes assigned to this bin (1):
- Zosma05g22520

Identifier: 19.2.3.2.5
Parent bin: Protein homeostasis > ubiquitin-proteasome system > ubiquitin-fold protein deconjugation > SUMO deconjugation
